Organism: Zea mays
Source: MapMan bin assignment (MapMan store resource 537)

Genes assigned to this bin (1):
- LOC100383012 (putative arginine-tRNA protein transferase family protein)

MapMan bin: Protein homeostasis > ubiquitin-proteasome system > N-degron pathways > Arg/N-degron pathway > N-terminal modification > arginyl-tRNA-protein transferase (ATE)
Identifier: 19.2.1.2.1.2
Parent bin: Protein homeostasis > ubiquitin-proteasome system > N-degron pathways > Arg/N-degron pathway > N-terminal modification
